Vitamin B6 metabolism - Allobranchiibius sp. GilTou73
KEGG pathway alx00750
Organism: Allobranchiibius sp. GilTou73 (Prokaryotes > Bacteria > Actinomycetota > Allobranchiibius)
Derived from the reference map by orthology, which does not show that the pathway is active here.
Class: Metabolism > Metabolism of cofactors and vitamins

## Reactions
- 2-Oxo-3-hydroxy-4-phosphobutanoate <=> O-Phospho-4-hydroxy-L-threonine. O-Phospho-4-hydroxy-L-threonine + 2-Oxoglutarate <=> 2-Oxo-3-hydroxy-4-phosphobutanoate + L-Glutamate (R05085, EC 2.6.1.52). Catalysed by phosphoserine aminotransferase: serC (LVQ62_00470).
- Pyridoxine phosphate => Pyridoxal phosphate. Pyridoxine phosphate + Oxygen <=> Hydrogen peroxide + Pyridoxal phosphate (R00278, EC 1.4.3.5). Catalysed by pyridoxamine 5'-phosphate oxidase: pdxH (LVQ62_00465).
- D-Ribose 5-phosphate + D-Glyceraldehyde 3-phosphate + L-Glutamine => Pyridoxal phosphate. D-Ribose 5-phosphate + D-Glyceraldehyde 3-phosphate + L-Glutamine <=> Pyridoxal phosphate + L-Glutamate + 3 H2O + Orthophosphate (R10089, EC 4.3.3.6). Catalysed by pyridoxal 5'-phosphate synthase pdxS subunit: pdxS (LVQ62_11720); pyridoxal 5'-phosphate synthase pdxT subunit: pdxT (LVQ62_13195).
- O-Phospho-4-hydroxy-L-threonine => 4-Hydroxy-L-threonine. O-Phospho-4-hydroxy-L-threonine + H2O <=> 4-Hydroxy-L-threonine + Orthophosphate (R05086, EC 4.2.3.1). Catalysed by threonine synthase: thrC (LVQ62_08505).
- Pyridoxine <=> Pyridoxal. Pyridoxine + NADP+ <=> Pyridoxal + NADPH + H+ (R01708, EC 1.1.1.65). Catalysed by pyridoxine 4-dehydrogenase: LVQ62_06015, LVQ62_11225.
- Pyridoxal => Pyridoxal phosphate. ATP + Pyridoxal <=> ADP + Pyridoxal phosphate (R00174, EC 2.7.1.35). Catalysed by pyridoxine kinase: pdxY (LVQ62_03085).
- Pyridoxine <=> Pyridoxal. Pyridoxine + Oxygen <=> Pyridoxal + Hydrogen peroxide (R01711, EC 1.4.3.5). Catalysed by pyridoxamine 5'-phosphate oxidase: pdxH.
- Pyridoxine => Pyridoxine phosphate. ATP + Pyridoxine <=> ADP + Pyridoxine phosphate (R01909, EC 2.7.1.35). Catalysed by pyridoxine kinase: pdxY.
- Pyridoxamine phosphate => Pyridoxal phosphate. Pyridoxamine phosphate + H2O + Oxygen <=> Pyridoxal phosphate + Ammonia + Hydrogen peroxide (R00277, EC 1.4.3.5). Catalysed by pyridoxamine 5'-phosphate oxidase: pdxH.
- Pyridoxamine <=> Pyridoxal. Pyridoxamine + H2O + Oxygen <=> Pyridoxal + Ammonia + Hydrogen peroxide (R01710, EC 1.4.3.5). Catalysed by pyridoxamine 5'-phosphate oxidase: pdxH.
- Pyridoxamine => Pyridoxamine phosphate. ATP + Pyridoxamine <=> ADP + Pyridoxamine phosphate (R02493, EC 2.7.1.35). Catalysed by pyridoxine kinase: pdxY.

## Modules complete in this genome
- Pyridoxal phosphate biosynthesis, R5P + glyceraldehyde-3P + glutamine => pyridoxal-P (M00916)
